# Fatty acid degradation - Streptococcus chenjunshii
KEGG pathway schj00071
Organism: Streptococcus chenjunshii (Prokaryotes > Bacteria > Bacilli > Streptococcus)
Genes are placed on KEGG's reference pathway by orthology. The organism may not use every step.
Only part of this genome's gene assignments is listed here.
Class: Metabolism > Lipid metabolism

## Reactions
  3-Oxohexanoyl-CoA <=> Butanoyl-CoA + Acetyl-CoA. Acetyl-CoA + Butanoyl-CoA <=> CoA + 3-Oxohexanoyl-CoA (R01177, EC 2.3.1.9). Catalysed by acetyl-CoA C-acetyltransferase: DDV21_003880.
  Acetoacetyl-CoA <=> Acetyl-CoA. 2 Acetyl-CoA <=> CoA + Acetoacetyl-CoA (R00238, EC 2.3.1.9). Catalysed by acetyl-CoA C-acetyltransferase: DDV21_003880.
